Lipoprotein biosynthesis (N-acyl transfer) in Cohaesibacter marisflavi

Class: Protein modification. Proteins placed by automatic annotation (unreviewed entries).

Member: apolipoprotein N-acyltransferase (EC 2.3.1.269). Genes: lnt (SAMN04488056_105163, A0A1I5GTD0)
  N-terminal S-1,2-diacyl-sn-glyceryl-L-cysteinyl-[lipoprotein] + a glycerophospholipid = N-acyl-S-1,2-diacyl-sn-glyceryl-L-cysteinyl-[lipoprotein] + a 2-acyl-sn-glycero-3-phospholipid + H(+) [RHEA:48228]
